One subsystem of EMBL GEMs Prochlorococcus marinus str NATL2A, a genome-scale metabolic model of Prochlorococcus marinus str NATL2A: 3 reactions and 2 genes.
The model file names no subsystems; reactions are grouped by the subsystem or pathway that their identifiers have in BiGG, VMH, KEGG or MetaCyc, so a group may be only a fragment of its pathway.

reaction | equation | compartment | EC | gene rule | PMID
2C-methyl-D-erythritol 2,4 cyclodiphosphate dehydratase | 2-C-methyl-D-erythritol 2,4-cyclodiphosphate + NADPH → 1-hydroxy-2-methyl-2-(E)-butenyl 4-diphosphate + H2O + NADP+ | cytosol | - | WP_011823448.1 | -
1-hydroxy-2-methyl-2-(E)-butenyl 4-diphosphate reductase (dmpp) | H+ + 1-hydroxy-2-methyl-2-(E)-butenyl 4-diphosphate + NADPH → Dimethylallyl diphosphate + H2O + NADP+ | cytosol | 1.17.1.2 | WP_011294263.1 | -
1-hydroxy-2-methyl-2-(E)-butenyl 4-diphosphate reductase (ipdp) | H+ + 1-hydroxy-2-methyl-2-(E)-butenyl 4-diphosphate + NADPH → H2O + Isopentenyl diphosphate + NADP+ | cytosol | 1.17.1.2 | WP_011294263.1 | -

Subsystem: Terpenoid backbone biosynthesis